Organism: Paracoccus sanguinis. Proteins placed by automatic annotation (unreviewed entries).

Sub-pathway: UDP-alpha-D-glucuronate from UDP-alpha-D-glucose
Step 1 of 1: UDP-glucose 6-dehydrogenase (EC 1.1.1.22). Genes: SAMN05444276_1011004 (A0A1H2TM92)
  UDP-alpha-D-glucose + 2 NAD(+) + H2O = UDP-alpha-D-glucuronate + 2 NADH + 3 H(+) [RHEA:23596]

Pathway: UDP-alpha-D-glucuronate biosynthesis (nucleotide-sugar biosynthesis) in Paracoccus sanguinis.
